Organism: Oceanobacillus limi. Proteins placed by automatic annotation (unreviewed entries).

Member: thymidylate synthase (EC 2.1.1.45). Genes: thyA (SAMN05216389_102200, A0A1H9ZCU3)
  dUMP + (6R)-5,10-methylene-5,6,7,8-tetrahydrofolate = 7,8-dihydrofolate + dTMP [RHEA:12104]

Pathway: dTTP biosynthesis (pyrimidine metabolism) in Oceanobacillus limi.
